# Secondary metabolism > terpenoids > mevalonate pathway > mevalonate diphosphate decarboxylase

Organism: Utricularia gibba
Source: MapMan bin assignment (PLAZA 5.0)

Genes assigned to this bin (1):
- unitig_736.g22527

Identifier: 9.1.1.6
Parent bin: Secondary metabolism > terpenoids > mevalonate pathway
